Erythritol degradation in Chelatococcus asaccharovorans

Class: Carbohydrate metabolism. Proteins placed by automatic annotation (unreviewed entries).

Member: L-erythrulose-1-phosphate isomerase (EC 5.3.1.33). Genes: tpiA (C7450_103340, A0A2V3UCX9)
  L-erythrulose 1-phosphate = D-erythrulose 4-phosphate [RHEA:49588]
